ABC transporters in Ogataea polymorpha
Subsystem of GAPFILLING (hanpo-GEM), a genome-scale metabolic model of Ogataea polymorpha. It holds 10 reactions and 2 genes.

reaction | equation | compartment | EC | gene rule | PMID
r_2219: fatty acyl-CoA transport via ABC system (C12:0) | ATP [cytoplasm] + H2O [cytoplasm] + lauroyl-CoA [cytoplasm] → ADP [cytoplasm] + H+ [cytoplasm] + lauroyl-CoA [peroxisome] + phosphate [cytoplasm] | several | - | Hanpo2_15568 and Hanpo2_94548 | -
r_2220: fatty acyl-CoA transport via ABC system (C14:0) | ATP [cytoplasm] + H2O [cytoplasm] + myristoyl-CoA [cytoplasm] → ADP [cytoplasm] + H+ [cytoplasm] + myristoyl-CoA [peroxisome] + phosphate [cytoplasm] | several | - | Hanpo2_15568 and Hanpo2_94548 | -
r_2221: fatty acyl-CoA transport via ABC system (C16:0) | ATP [cytoplasm] + H2O [cytoplasm] + palmitoyl-CoA [cytoplasm] → ADP [cytoplasm] + H+ [cytoplasm] + palmitoyl-CoA [peroxisome] + phosphate [cytoplasm] | several | - | Hanpo2_15568 and Hanpo2_94548 | -
r_2222: fatty acyl-CoA transport via ABC system (C16:1) | ATP [cytoplasm] + H2O [cytoplasm] + palmitoleoyl-CoA(4-) [cytoplasm] → ADP [cytoplasm] + H+ [cytoplasm] + phosphate [cytoplasm] + palmitoleoyl-CoA(4-) [peroxisome] | several | - | Hanpo2_15568 and Hanpo2_94548 | -
r_2223: fatty acyl-CoA transport via ABC system (C18:0) | ATP [cytoplasm] + H2O [cytoplasm] + stearoyl-CoA [cytoplasm] → ADP [cytoplasm] + H+ [cytoplasm] + phosphate [cytoplasm] + stearoyl-CoA [peroxisome] | several | - | Hanpo2_15568 and Hanpo2_94548 | -
r_2224: fatty acyl-CoA transport via ABC system (C18:1) | ATP [cytoplasm] + H2O [cytoplasm] + oleoyl-CoA [cytoplasm] → ADP [cytoplasm] + H+ [cytoplasm] + oleoyl-CoA [peroxisome] + phosphate [cytoplasm] | several | - | Hanpo2_15568 and Hanpo2_94548 | -
r_2225: fatty acyl-CoA transport via ABC system (C20:0) | ATP [cytoplasm] + H2O [cytoplasm] + icosanoyl-CoA [cytoplasm] → ADP [cytoplasm] + H+ [cytoplasm] + phosphate [cytoplasm] + icosanoyl-CoA [peroxisome] | several | - | Hanpo2_15568 and Hanpo2_94548 | -
r_2226: fatty acyl-CoA transport via ABC system (C22:0) | ATP [cytoplasm] + H2O [cytoplasm] + docosanoyl-CoA [cytoplasm] → ADP [cytoplasm] + H+ [cytoplasm] + phosphate [cytoplasm] + docosanoyl-CoA [peroxisome] | several | - | Hanpo2_15568 and Hanpo2_94548 | -
r_2227: fatty acyl-CoA transport via ABC system (C24:0) | ATP [cytoplasm] + H2O [cytoplasm] + tetracosanoyl-CoA [cytoplasm] → ADP [cytoplasm] + H+ [cytoplasm] + phosphate [cytoplasm] + tetracosanoyl-CoA [peroxisome] | several | - | Hanpo2_15568 and Hanpo2_94548 | -
r_2228: fatty acyl-CoA transport via ABC system (C26:0) | ATP [cytoplasm] + H2O [cytoplasm] + hexacosanoyl-CoA [cytoplasm] → ADP [cytoplasm] + H+ [cytoplasm] + hexacosanoyl-CoA [peroxisome] + phosphate [cytoplasm] | several | - | Hanpo2_15568 and Hanpo2_94548 | -